Organism: Mus musculus (translated from human by orthology)

Regulation collected from pathway and interaction resources:
Foxp3 (Forkhead box protein P3) regulates transcription of [this gene product] [HTRIdb; PMID 20554955]
Binding partners, no direction known: Nphp4 [HINT, HPRD, IntAct; PMID 16339905, 21224891]

Target: Rpgrip1
Identifier: Q9EPQ2
Protein name: X-linked retinitis pigmentosa GTPase regulator-interacting protein 1